Betaine biosynthesis via choline pathway in Smithornis capensis

Class: Amine and polyamine biosynthesis. Proteins placed by automatic annotation (unreviewed entries).

Sub-pathway: betaine aldehyde from choline (cytochrome c reductase route)
Step 1 of 1: choline dehydrogenase (EC 1.1.99.1). Genes: Chdh (SMICAP_R03012, A0A7K8Q9E3)
  choline + A = betaine aldehyde + AH2 [RHEA:17433]
